Organism: Campylobacter hyointestinalis subsp. hyointestinalis LMG 9260
Category: Metabolite Pathway / Metabolic
Propagated by homology from SMP0000792

Summary
L-Glutamine is transported into the cytoplasm through a glutamine ABC transporter. Once inside, L-glutamine is metabolized with glutaminase to produce an L-glutamic acid. This process can be reversed through a glutamine synthetase resulting in L-glutamine. L-glutamic acid can also be transported into the cytoplasm through various methods: a glutamate/aspartate:H+ symporter GltP, a glutamate:sodium symporter, or a glutamate/aspartate ABC transporter. L-Glutamic acid can proceed to L-glutamate metabolism or it can undergo a reversible reaction through a glutamate racemase resulting in D-glutamic acid. This compound can also be obtained from D-glutamine interacting with a glutaminase. D-Glutamic acid reacts with UDP-N-acetylmuramoyl-L-alanine through an ATP-driven UDP-N-acetylmuramoylalanine-D-glutamate ligase resulting in a UDP-N-acetylmuramoyl-L-alanyl-D-glutamate which is then integrated into peptidoglycan biosynthesis. UDP-N-acetylmuramoyl-L-alanine comes from the amino sugar and nucleotide sugar metabolism product, UDP-N-acetylmuraminate which reacts with L-alanine through an ATP-driven UDP-N-acetylmuramate-L-alanine ligase.

Proteins
ATP synthase subunit alpha

Genes in the diagram
atpA

Compounds and other labels in the diagram
Adenosine diphosphate; Adenosine tetraphosphate; Adenosine triphosphate; Ammonia; Ammonium; D-Glutamic acid; D-Glutamine; Hydrogen Ion; L-Alanine; L-Glutamic acid; L-Glutamine; Phosphate; Sodium; UDP-N-acetylmuraminate; UDP-N-acetylmuramoyl-L-alanine; UDP-N-acetylmuramoyl-L-alanyl-D-glutamate; Water

Pathway: D-Glutamine and D-Glutamate Metabolism (SMP0385128)